AA96G00099 targets
Aethionema arabicum, PlantRegMap

Method: promoter scan with the factor's binding motif, no further support

Genes with the motif in their promoter (1301):
AA102G00001, AA102G00026, AA102G00038, AA102G00039, AA102G00062, AA102G00072, AA102G00078, AA102G00095, AA102G00104, AA102G00145, AA102G00182, AA102G00185, AA102G00201, AA102G00277, AA102G00313, AA102G00329, AA102G00335, AA1034G00001, AA103G00016, AA1054G00001, AA105G00006, AA105G00007, AA105G00011, AA106G00002, AA1087G00002,
AA108G00007, AA109G00004, AA109G00008, AA109G00024, AA10G00033, AA10G00048, AA10G00059, AA10G00082, AA10G00092, AA10G00112, AA10G00143, AA10G00158, AA10G00159, AA10G00181, AA10G00204, AA10G00244, AA10G00255, AA10G00272, AA10G00328, AA10G00344, AA10G00412, AA10G00448, AA10G00463, AA111G00013, AA111G00014,
AA112G00008, AA112G00011, AA1141G00002, AA1147G00001, AA114G00008, AA116G00012, AA1188G00002, AA118G00013, AA118G00015, AA118G00016, AA118G00033, AA118G00039, AA11G00006, AA11G00052, AA11G00075, AA11G00083, AA11G00087, AA11G00142, AA121G00010, AA123G00097, AA123G00120, AA123G00175, AA127G00010, AA127G00019, AA129G00005,
AA12G00013, AA12G00018, AA12G00049, AA12G00050, AA12G00062, AA12G00080, AA12G00095, AA12G00100, AA12G00114, AA12G00115, AA12G00116, AA12G00172, AA12G00193, AA12G00207, AA12G00212, AA131G00004, AA133G00011, AA134G00013, AA134G00040, AA135G00003, AA136G00005, AA136G00007, AA136G00012, AA137G00001, AA13G00024,
AA13G00052, AA13G00141, AA140G00015, AA144G00002, AA145G00006, AA145G00010, AA145G00015, AA145G00016, AA148G00001, AA14G00046, AA14G00076, AA14G00084, AA158G00001, AA1594G00001, AA15G00002, AA15G00017, AA15G00062, AA15G00063, AA15G00070, AA15G00085, AA15G00092, AA15G00099, AA15G00110, AA15G00158, AA15G00172,
AA15G00267, AA15G00292, AA15G00297, AA15G00298, AA15G00305, AA15G00323, AA15G00324, AA1615G00001, AA161G00012, AA162G00001, AA1643G00001, AA16G00014, AA16G00025, AA16G00028, AA16G00041, AA16G00042, AA16G00043, AA16G00065, AA16G00089, AA16G00106, AA16G00111, AA16G00131, AA16G00134, AA16G00136, AA174G00001,
AA17G00006, AA17G00048, AA17G00057, AA17G00061, AA17G00075, AA17G00077, AA17G00088, AA17G00089, AA17G00122, AA17G00137, AA17G00138, AA17G00139, AA183G00003, AA188G00006, AA18G00001, AA18G00058, AA18G00065, AA18G00077, AA18G00120, AA18G00144, AA18G00145, AA18G00178, AA18G00188, AA18G00189, AA18G00195,
AA18G00216, AA18G00224, AA18G00228, AA18G00235, AA18G00238, AA18G00239, AA196G00007, AA196G00009, AA198G00010, AA198G00012, AA19G00042, AA19G00046, AA19G00076, AA19G00141, AA19G00146, AA19G00147, AA19G00152, AA19G00181, AA19G00203, AA19G00214, AA19G00223, AA19G00261, AA19G00292, AA19G00314, AA19G00351,
AA19G00355, AA19G00374, AA19G00375, AA19G00376, AA19G00377, AA19G00378, AA19G00379, AA19G00380, AA19G00381, AA19G00382, AA19G00383, AA19G00384, AA19G00385, AA19G00446, AA19G00481, AA1G00025, AA1G00026, AA1G00056, AA1G00099, AA1G00100, AA1G00103, AA1G00116, AA1G00117, AA1G00121, AA1G00128,
AA1G00150, AA1G00162, AA1G00170, AA1G00178, AA200G00002, AA201G00002, AA204G00004, AA204G00010, AA208G00007, AA209G00004, AA20G00008, AA20G00010, AA20G00014, AA20G00043, AA20G00068, AA20G00100, AA20G00128, AA20G00129, AA210G00005, AA216G00006, AA21G00043, AA21G00049, AA21G00071, AA21G00078, AA21G00105,
AA21G00108, AA21G00120, AA21G00135, AA21G00160, AA21G00181, AA21G00187, AA21G00196, AA21G00205, AA21G00230, AA21G00232, AA21G00234, AA21G00240, AA21G00256, AA21G00260, AA21G00264, AA21G00281, AA21G00304, AA21G00361, AA21G00374, AA21G00375, AA21G00409, AA21G00431, AA21G00452, AA21G00470, AA21G00480,
AA21G00489, AA21G00539, AA21G00572, AA223G00004, AA227G00002, AA228G00021, AA22G00006, AA22G00043, AA22G00049, AA22G00074, AA22G00095, AA22G00099, AA22G00101, AA22G00102, AA22G00107, AA237G00004, AA23G00022, AA23G00033, AA23G00042, AA23G00043, AA23G00057, AA23G00082, AA23G00085, AA23G00104, AA240G00010,
AA24G00006, AA24G00007, AA24G00048, AA24G00055, AA24G00062, AA24G00063, AA251G00008, AA252G00001, AA253G00004, AA25G00003, AA25G00006, AA25G00017, AA25G00024, AA25G00043, AA25G00050, AA25G00058, AA25G00067, AA25G00068, AA25G00070, AA25G00071, AA25G00076, AA25G00082, AA25G00122, AA25G00136, AA263G00008,
AA264G00003, AA264G00004, AA26G00015, AA26G00024, AA26G00051, AA26G00108, AA26G00139, AA26G00148, AA26G00163, AA26G00165, AA26G00191, AA26G00207, AA26G00213, AA26G00228, AA26G00242, AA26G00307, AA26G00308, AA26G00357, AA26G00380, AA26G00413, AA26G00416, AA26G00435, AA26G00496, AA26G00499, AA26G00518,
AA26G00525, AA26G00570, AA26G00615, AA26G00621, AA26G00631, AA26G00675, AA26G00678, AA26G00682, AA26G00705, AA26G00726, AA26G00732, AA26G00734, AA26G00769, AA26G00778, AA26G00779, AA26G00784, AA26G00797, AA26G00800, AA26G00802, AA26G00809, AA27G00005, AA27G00048, AA27G00054, AA27G00069, AA27G00160,
AA27G00161, AA27G00162, AA27G00163, AA27G00177, AA27G00210, AA283G00002, AA287G00002, AA289G00001, AA28G00016, AA29G00004, AA29G00009, AA29G00041, AA29G00068, AA29G00110, AA29G00113, AA29G00121, AA29G00122, AA29G00143, AA29G00173, AA29G00178, AA29G00185, AA29G00192, AA29G00193, AA29G00196, AA29G00225,
AA29G00234, AA29G00243, AA29G00287, AA29G00292, AA29G00333, AA2G00004, AA2G00011, AA2G00032, AA2G00034, AA2G00090, AA2G00099, AA2G00100, AA2G00104, AA2G00165, AA2G00167, AA2G00191, AA2G00204, AA2G00236, AA2G00237, AA2G00238, AA2G00239, AA2G00251, AA2G00252, AA2G00253, AA2G00254,
AA2G00267, AA2G00268, AA2G00269, AA2G00270, AA2G00271, AA2G00272, AA2G00273, AA2G00274, AA300G00001, AA303G00001, AA303G00002, AA30G00002, AA30G00025, AA30G00035, AA30G00063, AA30G00086, AA30G00089, AA30G00105, AA30G00106, AA30G00120, AA30G00167, AA30G00174, AA30G00197, AA30G00211, AA30G00226,
AA30G00242, AA30G00269, AA30G00313, AA30G00317, AA30G00352, AA30G00376, AA311G00007, AA31G00005, AA31G00017, AA31G00046, AA31G00064, AA31G00078, AA31G00117, AA31G00120, AA31G00135, AA31G00143, AA31G00145, AA31G00152, AA31G00164, AA31G00170, AA31G00175, AA31G00181, AA31G00197, AA31G00198, AA31G00215,
AA31G00216, AA31G00230, AA31G00250, AA31G00253, AA31G00268, AA31G00300, AA31G00303, AA31G00305, AA31G00330, AA31G00350, AA31G00355, AA31G00375, AA31G00393, AA31G00450, AA31G00489, AA31G00497, AA31G00498, AA31G00523, AA31G00526, AA31G00548, AA31G00577, AA31G00600, AA31G00617, AA31G00639, AA31G00650,
AA31G00661, AA31G00678, AA31G00680, AA31G00687, AA31G00701, AA31G00716, AA31G00725, AA31G00778, AA31G00788, AA31G00795, AA31G00809, AA31G00825, AA31G00852, AA31G00875, AA320G00002, AA324G00003, AA326G00007, AA32G00008, AA32G00075, AA32G00076, AA32G00102, AA32G00128, AA32G00204, AA32G00233, AA32G00234,
AA32G00235, AA32G00244, AA32G00260, AA32G00276, AA32G00293, AA32G00306, AA32G00309, AA32G00316, AA32G00329, AA32G00345, AA32G00370, AA32G00400, AA32G00418, AA32G00456, AA32G00459, AA32G00465, AA32G00467, AA32G00499, AA32G00576, AA32G00658, AA32G00664, AA32G00672, AA32G00677, AA32G00755, AA32G00787,
AA32G00831, AA32G00833, AA32G00862, AA32G00892, AA32G00916, AA32G00958, AA32G00980, AA32G00993, AA32G01006, AA32G01011, AA32G01019, AA32G01035, AA32G01037, AA32G01062, AA32G01087, AA32G01100, AA32G01101, AA32G01131, AA32G01159, AA32G01191, AA32G01192, AA32G01224, AA32G01234, AA32G01236, AA331G00002,
AA332G00001, AA336G00003, AA33G00004, AA33G00021, AA33G00055, AA33G00064, AA33G00072, AA33G00117, AA33G00125, AA33G00134, AA33G00135, AA33G00182, AA33G00184, AA33G00188, AA33G00210, AA33G00261, AA33G00266, AA33G00286, AA33G00304, AA33G00315, AA33G00335, AA33G00336, AA33G00337, AA341G00006, AA341G00007,
AA345G00002, AA347G00007, AA34G00016, AA35G00008, AA35G00023, AA35G00045, AA35G00047, AA35G00068, AA367G00003, AA36G00022, AA36G00041, AA371G00008, AA372G00001, AA375G00006, AA37G00001, AA37G00004, AA37G00029, AA37G00031, AA37G00099, AA37G00139, AA37G00171, AA38G00029, AA38G00062, AA38G00086, AA38G00092,
AA38G00093, AA390G00002, AA392G00003, AA394G00003, AA397G00002, AA39G00035, AA39G00084, AA39G00092, AA39G00093, AA39G00094, AA39G00107, AA39G00112, AA39G00174, AA39G00215, AA39G00248, AA39G00256, AA39G00278, AA39G00285, AA39G00302, AA39G00375, AA39G00388, AA39G00476, AA39G00477, AA39G00497, AA39G00502,
AA39G00522, AA39G00589, AA39G00602, AA39G00603, AA39G00604, AA39G00662, AA39G00692, AA39G00721, AA39G00728, AA39G00729, AA39G00762, AA3G00032, AA3G00048, AA3G00051, AA3G00059, AA3G00074, AA3G00084, AA3G00103, AA3G00115, AA3G00135, AA3G00137, AA3G00148, AA3G00164, AA3G00184, AA3G00264,
AA3G00268, AA3G00269, AA3G00274, AA3G00282, AA3G00320, AA3G00324, AA40G00019, AA40G00036, AA40G00041, AA40G00050, AA40G00067, AA40G00098, AA40G00110, AA40G00123, AA40G00135, AA40G00143, AA40G00187, AA40G00194, AA40G00198, AA40G00215, AA40G00231, AA40G00269, AA40G00270, AA40G00271, AA40G00282,
AA40G00313, AA40G00314, AA40G00333, AA40G00334, AA40G00341, AA40G00377, AA40G00428, AA40G00473, AA40G00529, AA40G00559, AA40G00576, AA40G00577, AA40G00603, AA40G00628, AA40G00653, AA41G00040, AA427G00001, AA428G00002, AA42G00001, AA42G00035, AA439G00002, AA439G00005, AA43G00007, AA43G00019, AA43G00030,
AA43G00031, AA43G00059, AA43G00060, AA43G00061, AA43G00062, AA43G00080, AA43G00083, AA43G00097, AA447G00004, AA44G00001, AA44G00009, AA44G00014, AA44G00015, AA44G00023, AA44G00043, AA44G00061, AA44G00144, AA44G00145, AA44G00160, AA44G00166, AA44G00167, AA44G00182, AA44G00209, AA44G00213, AA44G00222,
AA44G00223, AA44G00254, AA44G00273, AA44G00285, AA44G00288, AA44G00296, AA44G00314, AA44G00320, AA44G00330, AA44G00331, AA44G00380, AA44G00384, AA44G00388, AA44G00389, AA44G00450, AA44G00474, AA44G00475, AA44G00476, AA44G00531, AA44G00555, AA44G00556, AA44G00569, AA44G00584, AA44G00590, AA44G00596,
AA44G00624, AA44G00632, AA44G00658, AA44G00668, AA44G00674, AA44G00682, AA44G00709, AA44G00713, AA44G00726, AA452G00003, AA454G00003, AA45G00032, AA468G00005, AA46G00013, AA46G00035, AA46G00042, AA46G00070, AA46G00077, AA46G00138, AA46G00150, AA46G00158, AA46G00160, AA46G00178, AA47G00006, AA484G00001,
AA484G00004, AA48G00021, AA491G00006, AA49G00010, AA49G00033, AA49G00035, AA49G00039, AA49G00050, AA4G00026, AA4G00041, AA4G00059, AA4G00066, AA4G00069, AA4G00079, AA4G00086, AA4G00156, AA4G00157, AA4G00166, AA4G00175, AA4G00176, AA4G00180, AA4G00227, AA4G00228, AA4G00229, AA4G00231,
AA4G00239, AA4G00260, AA4G00274, AA4G00317, AA4G00318, AA4G00320, AA4G00338, AA509G00001, AA50G00004, AA50G00005, AA50G00022, AA50G00032, AA50G00059, AA513G00001, AA51G00018, AA51G00032, AA52G00015, AA52G00033, AA52G00047, AA52G00054, AA52G00060, AA53G00028, AA53G00029, AA53G00034, AA53G00046,
AA53G00051, AA53G00058, AA53G00100, AA53G00101, AA53G00102, AA53G00103, AA53G00106, AA53G00107, AA53G00108, AA53G00109, AA53G00110, AA53G00111, AA53G00112, AA53G00113, AA53G00114, AA53G00115, AA53G00116, AA53G00117, AA53G00207, AA53G00233, AA53G00244, AA53G00246, AA53G00258, AA53G00273, AA53G00279,
AA53G00281, AA53G00286, AA53G00299, AA53G00315, AA53G00316, AA53G00348, AA53G00349, AA53G00354, AA53G00378, AA53G00379, AA53G00386, AA53G00389, AA53G00415, AA53G00457, AA53G00458, AA53G00502, AA53G00528, AA53G00585, AA53G00595, AA53G00604, AA53G00648, AA53G00662, AA53G00664, AA53G00665, AA53G00667,
AA53G00685, AA53G00691, AA53G00692, AA53G00699, AA53G00727, AA53G00731, AA53G00758, AA53G00771, AA53G00777, AA53G00778, AA53G00801, AA53G00816, AA53G00842, AA53G00850, AA53G00861, AA53G00868, AA53G00880, AA53G00882, AA53G00926, AA53G00927, AA53G00928, AA53G01032, AA53G01037, AA53G01050, AA53G01072,
AA53G01087, AA53G01091, AA53G01092, AA53G01102, AA53G01119, AA53G01120, AA53G01122, AA53G01127, AA53G01129, AA53G01139, AA53G01149, AA53G01169, AA53G01173, AA53G01201, AA53G01216, AA53G01241, AA53G01242, AA53G01244, AA53G01261, AA53G01289, AA53G01310, AA53G01312, AA53G01317, AA53G01324, AA53G01349,
AA53G01361, AA53G01374, AA53G01378, AA53G01381, AA53G01389, AA53G01407, AA53G01414, AA544G00001, AA54G00026, AA54G00038, AA54G00086, AA54G00101, AA54G00107, AA54G00151, AA54G00155, AA54G00159, AA54G00161, AA54G00172, AA54G00180, AA54G00194, AA54G00204, AA54G00233, AA54G00239, AA54G00249, AA54G00259,
AA54G00301, AA54G00317, AA54G00319, AA54G00371, AA54G00397, AA54G00412, AA55G00018, AA55G00047, AA55G00053, AA56G00036, AA56G00040, AA56G00041, AA56G00042, AA56G00043, AA56G00054, AA56G00065, AA56G00067, AA56G00068, AA56G00081, AA56G00087, AA57G00017, AA57G00029, AA57G00036, AA57G00039, AA57G00049,
AA57G00075, AA57G00077, AA57G00089, AA57G00101, AA57G00102, AA57G00118, AA57G00136, AA57G00192, AA57G00200, AA57G00220, AA57G00229, AA57G00235, AA57G00248, AA57G00252, AA57G00259, AA57G00270, AA57G00272, AA57G00282, AA57G00326, AA57G00327, AA57G00343, AA57G00346, AA57G00404, AA57G00408, AA57G00410,
AA57G00424, AA57G00451, AA57G00458, AA57G00459, AA57G00463, AA57G00487, AA57G00490, AA57G00516, AA580G00001, AA58G00012, AA59G00005, AA59G00019, AA59G00029, AA5G00016, AA5G00024, AA5G00032, AA5G00036, AA5G00093, AA5G00103, AA5G00125, AA5G00133, AA5G00152, AA5G00201, AA5G00262, AA5G00292,
AA5G00329, AA60G00006, AA60G00020, AA60G00022, AA60G00035, AA60G00046, AA60G00047, AA60G00058, AA60G00062, AA60G00064, AA60G00086, AA60G00106, AA60G00107, AA60G00108, AA60G00125, AA60G00134, AA60G00144, AA60G00145, AA60G00146, AA60G00171, AA60G00184, AA60G00237, AA60G00247, AA616G00001, AA61G00022,
AA61G00072, AA61G00080, AA61G00123, AA61G00134, AA61G00178, AA61G00202, AA61G00233, AA61G00304, AA61G00306, AA61G00310, AA61G00318, AA61G00319, AA61G00375, AA61G00376, AA61G00398, AA61G00400, AA61G00403, AA61G00410, AA61G00458, AA61G00478, AA61G00486, AA61G00514, AA61G00563, AA61G00571, AA61G00591,
AA61G00618, AA61G00643, AA61G00663, AA61G00665, AA61G00669, AA61G00670, AA62G00058, AA62G00066, AA63G00023, AA647G00001, AA64G00008, AA64G00022, AA65G00011, AA65G00014, AA65G00023, AA65G00038, AA65G00058, AA65G00073, AA65G00149, AA65G00158, AA65G00169, AA65G00186, AA65G00189, AA65G00214, AA65G00218,
AA65G00230, AA65G00232, AA65G00280, AA65G00281, AA65G00348, AA668G00001, AA66G00018, AA67G00010, AA67G00038, AA68G00019, AA68G00032, AA68G00033, AA68G00047, AA693G00001, AA69G00019, AA69G00024, AA69G00025, AA69G00027, AA69G00028, AA69G00037, AA69G00046, AA6G00012, AA6G00023, AA6G00030, AA6G00073,
AA6G00078, AA6G00135, AA6G00153, AA6G00157, AA6G00161, AA6G00170, AA6G00172, AA6G00222, AA6G00223, AA6G00288, AA6G00319, AA6G00345, AA709G00001, AA71G00014, AA72G00010, AA72G00028, AA73G00013, AA73G00018, AA74G00030, AA75G00022, AA766G00002, AA76G00017, AA76G00026, AA771G00002, AA77G00009,
AA797G00001, AA79G00001, AA79G00004, AA79G00017, AA79G00018, AA79G00047, AA7G00018, AA7G00041, AA7G00059, AA7G00060, AA7G00062, AA7G00065, AA7G00126, AA7G00127, AA7G00152, AA80G00007, AA81G00034, AA827G00001, AA82G00011, AA82G00017, AA82G00025, AA83G00003, AA83G00007, AA85G00015, AA86G00003,
AA87G00007, AA87G00018, AA87G00028, AA87G00046, AA87G00087, AA87G00097, AA87G00121, AA87G00158, AA87G00177, AA87G00198, AA87G00202, AA87G00206, AA87G00226, AA87G00245, AA87G00247, AA87G00272, AA87G00288, AA87G00318, AA87G00336, AA87G00347, AA87G00348, AA87G00368, AA87G00383, AA87G00384, AA890G00001,
AA89G00001, AA89G00014, AA89G00054, AA8G00028, AA8G00031, AA8G00036, AA8G00041, AA8G00053, AA8G00063, AA8G00092, AA8G00108, AA8G00112, AA8G00119, AA8G00133, AA8G00134, AA8G00148, AA8G00162, AA8G00180, AA8G00237, AA8G00311, AA8G00339, AA8G00343, AA8G00352, AA8G00359, AA90G00009,
AA90G00010, AA90G00060, AA90G00064, AA90G00077, AA92G00001, AA93G00015, AA93G00033, AA93G00038, AA93G00047, AA93G00048, AA93G00049, AA93G00050, AA93G00052, AA93G00070, AA93G00100, AA93G00123, AA93G00124, AA93G00151, AA93G00156, AA93G00176, AA93G00186, AA93G00196, AA93G00197, AA93G00241, AA93G00268,
AA93G00283, AA93G00286, AA96G00003, AA96G00042, AA96G00043, AA96G00073, AA96G00083, AA96G00118, AA96G00169, AA97G00020, AA98G00007, AA994G00001, AA997G00001, AA99G00007, AA9G00021, AA9G00042, AA9G00053, AA9G00055, AA9G00083, AA9G00098, AA9G00109, AA9G00112, AA9G00116, AA9G00144, AA9G00158,
AA9G00192
